One carbon pool by folate - Stenotrophomonas lactitubi
KEGG pathway slab00670
Organism: Stenotrophomonas lactitubi (Prokaryotes > Bacteria > other Gammaproteobacteria > Stenotrophomonas)
The steps and any description are KEGG's general ones. This genome's genes are matched to them by orthology.
Only part of this genome's gene assignments is listed here.
Class: Metabolism > Metabolism of cofactors and vitamins

[Betaine biosynthesis, choline => betaine (module M00555, complete in this genome)]
1. Choline => Betaine aldehyde. Choline + Acceptor <=> Betaine aldehyde + Reduced acceptor (R01025, EC 1.1.99.1). Catalysed by choline dehydrogenase: betA (AB9L18_10995).
2. Betaine aldehyde => Betaine. Betaine aldehyde + NAD+ + H2O <=> Betaine + NADH + 2 H+ (R02565, EC 1.2.1.8). Catalysed by betaine-aldehyde dehydrogenase: betB (AB9L18_10990). Alternatively: Betaine aldehyde + NADP+ + H2O <=> Betaine + NADPH + 2 H+ (R02566, EC 1.2.1.8). Catalysed by betaine-aldehyde dehydrogenase: betB.

[C1-unit interconversion, prokaryotes (module M00140, partly present)]
1. Tetrahydrofolate <=> 5,10-Methylenetetrahydrofolate. 5,10-Methylenetetrahydrofolate + Glycine + H2O <=> Tetrahydrofolate + L-Serine (R00945, EC 2.1.2.1). Catalysed by glycine hydroxymethyltransferase: glyA (AB9L18_17355).
2. 5,10-Methylenetetrahydrofolate <=> 5,10-Methenyltetrahydrofolate. 5,10-Methylenetetrahydrofolate + NADP+ <=> 5,10-Methenyltetrahydrofolate + NADPH (R01220, EC 1.5.1.5). Catalysed by methylenetetrahydrofolate dehydrogenase (NADP+) / methenyltetrahydrofolate cyclohydrolase: folD (AB9L18_11865).
3. 5,10-Methenyltetrahydrofolate <=> 10-Formyltetrahydrofolate. 5,10-Methenyltetrahydrofolate + H2O <=> 10-Formyltetrahydrofolate + H+ (R01655, EC 3.5.4.9). Catalysed by methylenetetrahydrofolate dehydrogenase (NADP+) / methenyltetrahydrofolate cyclohydrolase: folD.
4. 10-Formyltetrahydrofolate <=> Tetrahydrofolate. Reaction R00943.

[Methionine degradation (module M00035, partly present)]
1. L-Methionine => S-Adenosyl-L-methionine. Orthophosphate + Diphosphate + S-Adenosyl-L-methionine <=> ATP + L-Methionine + H2O (R00177, EC 2.5.1.6). Catalysed by S-adenosylmethionine synthetase: metK (AB9L18_17035).
2. S-Adenosyl-L-methionine => S-Adenosyl-L-homocysteine. Reaction R04858.
3. S-Adenosyl-L-homocysteine => L-Homocysteine. S-Adenosyl-L-homocysteine + H2O <=> Adenosine + L-Homocysteine (R00192, EC 3.13.2.1). Catalysed by adenosylhomocysteinase: ahcY (AB9L18_17055).
4. L-Serine + L-Homocysteine => L-Cystathionine. Reaction R01290.

[Further reactions]
  Tetrahydrofolate <=> 5,10-Methylenetetrahydrofolate. [Protein]-S8-aminomethyldihydrolipoyllysine + Tetrahydrofolate <=> Dihydrolipoylprotein + 5,10-Methylenetetrahydrofolate + Ammonia (R04125, EC 2.1.2.10). Catalysed by glycine cleavage system T protein (aminomethyltransferase): gcvT (AB9L18_04945).
  5,10-Methylenetetrahydrofolate => 5-Methyltetrahydrofolate. 5-Methyltetrahydrofolate + NAD+ <=> 5,10-Methylenetetrahydrofolate + NADH + H+ (R07168, EC 1.5.1.54). Catalysed by methylenetetrahydrofolate reductase (NADH): metF (AB9L18_17120).
  5,10-Methenyltetrahydrofolate => Folinic acid. Folinic acid <=> 5,10-Methenyltetrahydrofolate + H2O (R02300, EC 2.1.2.10). Catalysed by glycine cleavage system T protein (aminomethyltransferase): gcvT.
  5,10-Methenyltetrahydrofolate => Tetrahydrofolate. 5'-Phosphoribosylglycinamide + 5,10-Methenyltetrahydrofolate + H2O <=> 5'-Phosphoribosyl-N-formylglycinamide + Tetrahydrofolate (R04326, EC 2.1.2.2). Catalysed by phosphoribosylglycinamide formyltransferase 1: purN (AB9L18_15440).
  10-Formyltetrahydrofolate => Tetrahydrofolate. 10-Formyltetrahydrofolate + H2O <=> Formate + Tetrahydrofolate (R00944, EC 3.5.1.10). Catalysed by formyltetrahydrofolate deformylase: purU (AB9L18_19335).
  10-Formyltetrahydrofolate <=> Tetrahydrofolate. 10-Formyltetrahydrofolate + 5'-Phosphoribosylglycinamide <=> Tetrahydrofolate + 5'-Phosphoribosyl-N-formylglycinamide (R04325, EC 2.1.2.2). Catalysed by phosphoribosylglycinamide formyltransferase 1: purN.
  10-Formyltetrahydrofolate <=> Tetrahydrofolate. 10-Formyltetrahydrofolate + 1-(5'-Phosphoribosyl)-5-amino-4-imidazolecarboxamide <=> Tetrahydrofolate + 1-(5'-Phosphoribosyl)-5-formamido-4-imidazolecarboxamide (R04560, EC 2.1.2.3). Catalysed by phosphoribosylaminoimidazolecarboxamide formyltransferase / IMP cyclohydrolase: purH (AB9L18_01975).

[Other genes on the map]
  gcvP (AB9L18_05320): glycine cleavage system P protein (glycine dehydrogenase) [K00281; EC 1.4.4.2]
  lpdA (AB9L18_02665): dihydrolipoyl dehydrogenase [K00382; EC 1.8.1.4]
  lpdA (AB9L18_07300): dihydrolipoyl dehydrogenase [K00382; EC 1.8.1.4]
  gcvH (AB9L18_04950): glycine cleavage system H protein [K02437]

[Modules complete in this genome]
  Betaine biosynthesis, choline => betaine (M00555)
  Glycine cleavage system (M00621)
